EMBL GEMs Saccharomonospora glauca K62: Threonine and Lysine Metabolism
Organism: Saccharomonospora glauca K62
13 reactions and 17 genes.
The model file names no subsystems; reactions are grouped by the subsystem or pathway that their identifiers have in BiGG, VMH, KEGG or MetaCyc, so a group may be only a fragment of its pathway.

- L-Aspartate + ATP ⇌ 4-Phospho-L-aspartate + ADP in the cytosol. Aspartate kinase (EC 2.7.2.4), encoded by WP_005466718.1.
- L-Aspartate 4-semialdehyde + NADP+ + Phosphate ⇌ 4-Phospho-L-aspartate + H+ + NADPH in the cytosol. Aspartate-semialdehyde dehydrogenase (EC 1.2.1.11), encoded by WP_005466717.1.
- L-Allo-threonine + NADP+ ⇌ L-2-Amino-3-oxobutanoate + H+ + NADPH in the cytosol. L-allo-threonine dehydrogenase (EC 1.1.1.381), encoded by WP_005461134.1.
- L-Homoserine + NADP+ ⇌ L-Aspartate 4-semialdehyde + H+ + NADPH in the cytosol. Homoserine dehydrogenase (NADPH) (EC 1.1.1.3), encoded by WP_005465964.1.
- L-Aspartate 4-semialdehyde + Pyruvate → 2,3-Dihydrodipicolinate + H+ + 2 H2O in the cytosol. Dihydrodipicolinate synthase, encoded by WP_005462869.1 or WP_005464651.1 or WP_005465411.1.
- 2,3-Dihydrodipicolinate + H+ + NADPH → NADP+ + 2,3,4,5-Tetrahydrodipicolinate in the cytosol. Dihydrodipicolinate reductase (NADPH) (EC 1.3.1.26), encoded by WP_005463439.1.
- H2O + Succinyl-CoA + 2,3,4,5-Tetrahydrodipicolinate → CoA + N-Succinyl-2-L-amino-6-oxoheptanedioate in the cytosol. Tetrahydrodipicolinate succinylase (EC 2.3.1.117), encoded by WP_005461716.1.
- 2-Oxoglutarate + N-Succinyl-LL-2,6-diaminoheptanedioate ⇌ L-Glutamate + N-Succinyl-2-L-amino-6-oxoheptanedioate in the cytosol. Succinyldiaminopimelate transaminase (EC 2.6.1.17), encoded by WP_005461088.1 or WP_005461713.1.
- ATP + L-Homoserine → ADP + H+ + O-Phospho-L-homoserine in the cytosol. Homoserine kinase (EC 2.7.1.39), encoded by WP_005465962.1.
- H2O + O-Phospho-L-homoserine → Phosphate + L-Threonine in the cytosol. Threonine synthase (EC 4.2.3.1), encoded by WP_005462915.1 or WP_005465963.1.
- H2O + N-Succinyl-LL-2,6-diaminoheptanedioate → LL-2,6-Diaminoheptanedioate + Succinate in the cytosol. Succinyl-diaminopimelate desuccinylase (EC 3.5.1.18), encoded by WP_005461730.1.
- LL-2,6-Diaminoheptanedioate ⇌ Meso-2,6-Diaminoheptanedioate in the cytosol. Diaminopimelate epimerase (EC 5.1.1.7), encoded by WP_005465706.1.
- Meso-2,6-Diaminoheptanedioate + H+ → CO2 + L-Lysine in the cytosol. Diaminopimelate decarboxylase (EC 4.1.1.20), encoded by WP_005465965.1.

Genes: WP_005466717.1, WP_005466718.1, WP_005461134.1, WP_005465965.1, WP_005465706.1, WP_005463439.1, WP_005462869.1, WP_005464651.1, WP_005465411.1, WP_005465964.1, WP_005465962.1, WP_005461730.1, WP_005461088.1, WP_005461713.1, WP_005461716.1, WP_005462915.1, WP_005465963.1